Methionine biosynthesis in Solibaculum mannosilyticum 12CBH8

Genome GCF_015140235.1 (Clostridia); 6 of 10 orthologous groups present.

- ThrA, Homoserine dehydrogenase (COG0460; EC 1.1.1.3): C12CBH8_RS06805 (WP_215532838.1, 415 aa)
- MetA, Homoserine O-succinyltransferase (COG1897; EC 2.3.1.46): C12CBH8_RS01000 (WP_090264093.1, 316 aa)
- MET17, O-acetylhomoserine sulfhydrylase (COG2873; EC 2.5.1.49): C12CBH8_RS00155 (WP_090263739.1, 424 aa), C12CBH8_RS05045 (WP_215533682.1, 434 aa)
- MetH1, Methionine synthase I (cobalamin-dependent), methyltransferase domain (COG0646; EC 2.1.1.13): C12CBH8_RS02645 (WP_215533479.1, 787 aa), C12CBH8_RS07200 (WP_215532882.1, 409 aa)
- MetH2, Methionine synthase I, cobalamin-binding domain (COG1410; EC 2.1.1.13): C12CBH8_RS02645 (WP_215533479.1, 787 aa)
- MetK, S-adenosylmethionine synthetase (COG0192; EC 2.5.1.6): C12CBH8_RS08835 (WP_090264524.1, 395 aa)
Not found in this genome: MetC (COG0626), MET2 (COG2021), MetE (COG0620), MetK2 (COG1812)
